Organism: Psychromonas ingrahamii 37. Proteins placed by automatic annotation (unreviewed entries).

Member: 3-hydroxyacyl-CoA dehydrogenase (EC 1.1.1.35). Genes: Ping_2604 (A1SXV8)
  a (3S)-3-hydroxyacyl-CoA + NAD(+) = a 3-oxoacyl-CoA + NADH + H(+) [RHEA:22432]

Pathway: fatty acid beta-oxidation (lipid metabolism) in Psychromonas ingrahamii 37.
